One subsystem of EMBL GEMs Bacillus cecembensis DSM 21993, a genome-scale metabolic model of Bacillus cecembensis DSM 21993: 96 reactions and 11 genes.
The model file names no subsystems; reactions are grouped by the subsystem or pathway that their identifiers have in BiGG, VMH, KEGG or MetaCyc, so a group may be only a fragment of its pathway.

1. Acyl-(acyl carrier protein):phosphate acyltransferase (C12:0)
   Dodecanoyl-ACP (n-C12:0ACP) + H+ + Phosphate → Acyl carrier protein + Dodecanoly-phosphate (n-C12:0)  (cytosol)
   Genes: WP_057987121.1

2. Acyl-phosphate:glycerol-3-phosphate acyltransferase (C12:0)
   Dodecanoly-phosphate (n-C12:0) + Glycerol 3-phosphate → 1-dodecanoyl-sn-glycerol 3-phosphate + H+ + Phosphate  (cytosol)
   Genes: WP_057989373.1

3. 1-tetradecanoyl-sn-glycerol 3-phosphate O-acyltransferase (n-C12:0), EC 2.3.1.51
   1-dodecanoyl-sn-glycerol 3-phosphate + Dodecanoyl-ACP (n-C12:0ACP) → Acyl carrier protein + 1,2-didodecanoyl-sn-glycerol 3-phosphate  (cytosol)

4. CDP-diacylglycerol synthetase (n-C12:0), EC 2.7.7.41
   CTP + H+ + 1,2-didodecanoyl-sn-glycerol 3-phosphate → CDP-1,2-didodecanoylglycerol + Diphosphate  (cytosol)
   Genes: WP_057989293.1

5. Phosphatidylglycerol synthase (n-C12:0), EC 2.7.8.5
   CDP-1,2-didodecanoylglycerol + Glycerol 3-phosphate → CMP + H+ + Phosphatidylglycerophosphate (didodecanoyl, n-C12:0)  (cytosol)

6. Phosphatidylserine syntase (n-C12:0), EC 2.7.8.8
   CDP-1,2-didodecanoylglycerol + L-Serine → CMP + H+ + Phosphatidylserine (didodecanoyl, n-C12:0)  (cytosol)
   Genes: WP_057988244.1

7. Phosphatidylserine decarboxylase (n-C12:0), EC 4.1.1.65
   H+ + Phosphatidylserine (didodecanoyl, n-C12:0) → CO2 + Phosphatidylethanolamine (didodecanoyl, n-C12:0)  (cytosol)

8. Acyl-(acyl carrier protein):phosphate acyltransferase (C14:0)
   H+ + Myristoyl-ACP (n-C14:0ACP) + Phosphate → Acyl carrier protein + Tetradecanoyl-phosphate (n-C14:0)  (cytosol)
   Genes: WP_057987121.1

9. Acyl-phosphate:glycerol-3-phosphate acyltransferase (C14:0)
   Glycerol 3-phosphate + Tetradecanoyl-phosphate (n-C14:0) → 1-tetradecanoyl-sn-glycerol 3-phosphate + H+ + Phosphate  (cytosol)
   Genes: WP_057989373.1

10. 1-tetradecanoyl-sn-glycerol 3-phosphate O-acyltransferase (n-C14:0), EC 2.3.1.51
   1-tetradecanoyl-sn-glycerol 3-phosphate + Myristoyl-ACP (n-C14:0ACP) → Acyl carrier protein + 1,2-ditetradecanoyl-sn-glycerol 3-phosphate  (cytosol)

11. CDP-diacylglycerol synthetase (n-C14:0), EC 2.7.7.41
   CTP + H+ + 1,2-ditetradecanoyl-sn-glycerol 3-phosphate → CDP-1,2-ditetradecanoylglycerol + Diphosphate  (cytosol)
   Genes: WP_057989293.1

12. Phosphatidylserine syntase (n-C14:0)
   CDP-1,2-ditetradecanoylglycerol + L-Serine → CMP + H+ + Phosphatidylserine (ditetradecanoyl, n-C14:0)  (cytosol)
   Genes: WP_057988244.1

13. Phosphatidylserine decarboxylase (n-C14:0)
   H+ + Phosphatidylserine (ditetradecanoyl, n-C14:0) → CO2 + Phosphatidylethanolamine (ditetradecanoyl, n-C14:0)  (cytosol)

14. Phosphatidate phosphatase (n-C14:0)
   H2O + 1,2-ditetradecanoyl-sn-glycerol 3-phosphate → 1,2-Diacyl-sn-glycerol (ditetradecanoyl, n-C14:0) + Phosphate  (cytosol)

15. Diacylglycerol kinase (n-C14:0)
   1,2-Diacyl-sn-glycerol (ditetradecanoyl, n-C14:0) + ATP → ADP + H+ + 1,2-ditetradecanoyl-sn-glycerol 3-phosphate  (cytosol)
   Genes: WP_057984806.1

16. Acylphosphatase (C14:0)
   H2O + Tetradecanoyl-phosphate (n-C14:0) → 2 H+ + Phosphate + Tetradecanoate (n-C14:0)  (cytosol)
   Genes: WP_057989923.1

17. Acyl-(acyl carrier protein):phosphate acyltransferase (C14:1)
   H+ + Phosphate + Cis-tetradec-7-enoyl-[acyl-carrier protein] (n-C14:1) → Acyl carrier protein + Tetradecanoyl-phosphate (n-C14:1)  (cytosol)
   Genes: WP_057987121.1

18. Acylphosphatase (C14:1)
   H2O + Tetradecanoyl-phosphate (n-C14:1) → 2 H+ + Phosphate + Tetradecenoate (n-C14:1)  (cytosol)
   Genes: WP_057989923.1

19. 2-acyl-glycerophospho-ethanolamine acyltransferase (n-C14:1)
   2-Acyl-sn-glycero-3-phosphoethanolamine (n-C14:1) + ATP + Tetradecenoate (n-C14:1) → AMP + Phosphatidylethanolamine (ditetradec-7-enoyl, n-C14:1) + Diphosphate  (cytosol)

20. 2-acyl-glycerophospho-glycerol acyltransferase (n-C14:1)
   2-Acyl-sn-glycero-3-phosphoglycerol (n-C14:1) + ATP + Tetradecenoate (n-C14:1) → AMP + Phosphatidylglycerol (ditetradec-7-enoyl, n-C14:1) + Diphosphate  (cytosol)

21. Acyl-(acyl carrier protein):phosphate acyltransferase (C16:0)
   H+ + Palmitoyl-ACP (n-C16:0ACP) + Phosphate → Acyl carrier protein + Hexadecanoyl-phosphate (n-C16:0)  (cytosol)
   Genes: WP_057987121.1

22. Acyl-phosphate:glycerol-3-phosphate acyltransferase (C16:0)
   Glycerol 3-phosphate + Hexadecanoyl-phosphate (n-C16:0) → 1-hexadecanoyl-sn-glycerol 3-phosphate + H+ + Phosphate  (cytosol)
   Genes: WP_057989373.1

23. 1-hexadecanoyl-sn-glycerol 3-phosphate O-acyltransferase (n-C16:0), EC 2.3.1.51
   1-hexadecanoyl-sn-glycerol 3-phosphate + Palmitoyl-ACP (n-C16:0ACP) → Acyl carrier protein + 1,2-dihexadecanoyl-sn-glycerol 3-phosphate  (cytosol)

24. CDP-diacylglycerol synthetase (n-C16:0), EC 2.7.7.41
   CTP + H+ + 1,2-dihexadecanoyl-sn-glycerol 3-phosphate → CDP-1,2-dihexadecanoylglycerol + Diphosphate  (cytosol)
   Genes: WP_057989293.1

25. CDPPT160
   CDP-1,2-dihexadecanoylglycerol + Myo-Inositol → CMP + H+ + Phosphatidyl 1D myo inositol  (cytosol)

26. Phosphatidylserine syntase (n-C16:0), EC 2.7.8.8
   CDP-1,2-dihexadecanoylglycerol + L-Serine → CMP + H+ + Phosphatidylserine (dihexadecanoyl, n-C16:0)  (cytosol)
   Genes: WP_057988244.1

27. Phosphatidylserine decarboxylase (n-C16:0), EC 4.1.1.65
   H+ + Phosphatidylserine (dihexadecanoyl, n-C16:0) → CO2 + Phosphatidylethanolamine (dihexadecanoyl, n-C16:0)  (cytosol)

28. Acylphosphatase (C16:0)
   H2O + Hexadecanoyl-phosphate (n-C16:0) → 2 H+ + Hexadecanoate (n-C16:0) + Phosphate  (cytosol)
   Genes: WP_057989923.1

29. Acyl-(acyl carrier protein):phosphate acyltransferase (C16:1)
   H+ + Cis-hexadec-9-enoyl-[acyl-carrier protein] (n-C16:1) + Phosphate → Acyl carrier protein + Hexadecanoyl-phosphate (n-C16:1)  (cytosol)
   Genes: WP_057987121.1

30. Acyl-phosphate:glycerol-3-phosphate acyltransferase (C16:1)
   Glycerol 3-phosphate + Hexadecanoyl-phosphate (n-C16:1) → 1-hexadec-9-enoyl-sn-glycerol 3-phosphate + H+ + Phosphate  (cytosol)
   Genes: WP_057989373.1

31. 1-hexadec-7-enoyl-sn-glycerol 3-phosphate O-acyltransferase (n-C16:1), EC 2.3.1.51
   1-hexadec-9-enoyl-sn-glycerol 3-phosphate + Cis-hexadec-9-enoyl-[acyl-carrier protein] (n-C16:1) → Acyl carrier protein + 1,2-dihexadec-9-enoyl-sn-glycerol 3-phosphate  (cytosol)

32. CDP-diacylglycerol synthetase (n-C16:1), EC 2.7.7.41
   CTP + H+ + 1,2-dihexadec-9-enoyl-sn-glycerol 3-phosphate → CDP-1,2-dihexadec-9-enoylglycerol + Diphosphate  (cytosol)
   Genes: WP_057989293.1

33. Phosphatidylglycerol synthase (n-C16:1), EC 2.7.8.5
   CDP-1,2-dihexadec-9-enoylglycerol + Glycerol 3-phosphate → CMP + H+ + Phosphatidylglycerophosphate (dihexadec-9-enoyl, n-C16:1)  (cytosol)

34. Phosphatidylserine syntase (n-C16:1), EC 2.7.8.8
   CDP-1,2-dihexadec-9-enoylglycerol + L-Serine → CMP + H+ + Phosphatidylserine (dihexadec-9-enoyl, n-C16:1)  (cytosol)
   Genes: WP_057988244.1

35. Phosphatidylserine decarboxylase (n-C16:1), EC 4.1.1.65
   H+ + Phosphatidylserine (dihexadec-9-enoyl, n-C16:1) → CO2 + Phosphatidylethanolamine (dihexadec-9enoyl, n-C16:1)  (cytosol)

36. Acylphosphatase (C16:1)
   H2O + Hexadecanoyl-phosphate (n-C16:1) → 2 H+ + Hexadecenoate (n-C16:1) + Phosphate  (cytosol)
   Genes: WP_057989923.1

37. Acyl-(acyl carrier protein):phosphate acyltransferase (C18:0)
   H+ + Octadecanoyl-ACP (n-C18:0ACP) + Phosphate → Acyl carrier protein + Octadecanoyl-phosphate (n-C18:0)  (cytosol)
   Genes: WP_057987121.1

38. Acyl-phosphate:glycerol-3-phosphate acyltransferase (C18:0)
   Glycerol 3-phosphate + Octadecanoyl-phosphate (n-C18:0) → 1-octadecanoyl-sn-glycerol 3-phosphate + H+ + Phosphate  (cytosol)
   Genes: WP_057989373.1

39. 1-octadecanoyl-sn-glycerol 3-phosphate O-acyltransferase (n-C18:0), EC 2.3.1.51
   1-octadecanoyl-sn-glycerol 3-phosphate + Octadecanoyl-ACP (n-C18:0ACP) → Acyl carrier protein + 1,2-dioctadecanoyl-sn-glycerol 3-phosphate  (cytosol)

40. CDP-diacylglycerol synthetase (n-C18:0), EC 2.7.7.41
   CTP + H+ + 1,2-dioctadecanoyl-sn-glycerol 3-phosphate → CDP-1,2-dioctadecanoylglycerol + Diphosphate  (cytosol)
   Genes: WP_057989293.1

41. Phosphatidylserine syntase (n-C18:0), EC 2.7.8.8
   CDP-1,2-dioctadecanoylglycerol + L-Serine → CMP + H+ + Phosphatidylserine (dioctadecanoyl, n-C18:0)  (cytosol)
   Genes: WP_057988244.1

42. Phosphatidylserine decarboxylase (n-C18:0), EC 4.1.1.65
   H+ + Phosphatidylserine (dioctadecanoyl, n-C18:0) → CO2 + Phosphatidylethanolamine (dioctadecanoyl, n-C18:0)  (cytosol)

43. Phosphatidate phosphatase (n-C18:0)
   H2O + 1,2-dioctadecanoyl-sn-glycerol 3-phosphate → 1,2-Diacyl-sn-glycerol (dioctadecanoyl, n-C18:0) + Phosphate  (cytosol)

44. Diacylglycerol kinase (n-C18:0)
   1,2-Diacyl-sn-glycerol (dioctadecanoyl, n-C18:0) + ATP → ADP + H+ + 1,2-dioctadecanoyl-sn-glycerol 3-phosphate  (cytosol)
   Genes: WP_057984806.1

45. Acyl-(acyl carrier protein):phosphate acyltransferase (C18:1)
   H+ + Cis-octadec-11-enoyl-[acyl-carrier protein] (n-C18:1) + Phosphate → Acyl carrier protein + Octadecanoyl-phosphate (n-C18:1)  (cytosol)
   Genes: WP_057987121.1

46. Acyl-phosphate:glycerol-3-phosphate acyltransferase (C18:1)
   Glycerol 3-phosphate + Octadecanoyl-phosphate (n-C18:1) → 1-octadec-11-enoyl-sn-glycerol 3-phosphate + H+ + Phosphate  (cytosol)
   Genes: WP_057989373.1

47. 1-octadec-7-enoyl-sn-glycerol 3-phosphate O-acyltransferase (n-C18:1), EC 2.3.1.51
   1-octadec-11-enoyl-sn-glycerol 3-phosphate + Cis-octadec-11-enoyl-[acyl-carrier protein] (n-C18:1) → Acyl carrier protein + 1,2-dioctadec-11-enoyl-sn-glycerol 3-phosphate  (cytosol)

48. CDP-diacylglycerol synthetase (n-C18:1), EC 2.7.7.41
   CTP + H+ + 1,2-dioctadec-11-enoyl-sn-glycerol 3-phosphate → CDP-1,2-dioctadec-11-enoylglycerol + Diphosphate  (cytosol)
   Genes: WP_057989293.1

49. Phosphatidylserine syntase (n-C18:1), EC 2.7.8.8
   CDP-1,2-dioctadec-11-enoylglycerol + L-Serine → CMP + H+ + Phosphatidylserine (dioctadec-11-enoyl, n-C18:1)  (cytosol)
   Genes: WP_057988244.1

50. Phosphatidylserine decarboxylase (n-C18:1), EC 4.1.1.65
   H+ + Phosphatidylserine (dioctadec-11-enoyl, n-C18:1) → CO2 + Phosphatidylethanolamine (dioctadec-11-enoyl, n-C18:1)  (cytosol)

51. Acylphosphatase (C18:1)
   H2O + Octadecanoyl-phosphate (n-C18:1) → 2 H+ + Octadecenoate (n-C18:1) + Phosphate  (cytosol)
   Genes: WP_057989923.1

52. Diacylglycerol kinase (n-C12:0)
   1,2-Diacyl-sn-glycerol (didodecanoyl, n-C12:0) + ATP → ADP + H+ + 1,2-didodecanoyl-sn-glycerol 3-phosphate  (cytosol)
   Genes: WP_057984806.1

53. Diacylglycerol kinase (n-C16:0), EC 2.7.1.107
   1,2-Diacyl-sn-glycerol (dihexadecanoyl, n-C16:0) + ATP → ADP + H+ + 1,2-dihexadecanoyl-sn-glycerol 3-phosphate  (cytosol)
   Genes: WP_057984806.1

54. Diacylglycerol kinase (n-C16:1)
   1,2-Diacyl-sn-glycerol (dihexadec-9-enoyl, n-C16:1) + ATP → ADP + H+ + 1,2-dihexadec-9-enoyl-sn-glycerol 3-phosphate  (cytosol)
   Genes: WP_057984806.1

55. Lysophospholipase L2 (2-acylglycerophosphoethanolamine, n-C12:0)
   2-Acyl-sn-glycero-3-phosphoethanolamine (n-C12:0) + H2O → Dodecanoate (n-C12:0) + Sn-Glycero-3-phosphoethanolamine + H+  (cytosol)

56. 2-acyl-glycerophospho-glycerol acyltransferase (n-C12:0)
   2-Acyl-sn-glycero-3-phosphoglycerol (n-C12:0) + ATP + Dodecanoate (n-C12:0) → AMP + Phosphatidylglycerol (didodecanoyl, n-C12:0) + Diphosphate  (cytosol)

57. Glycerophosphodiester phosphodiesterase (Glycerophosphoethanolamine), EC 3.1.4.46
   Sn-Glycero-3-phosphoethanolamine + H2O → Ethanolamine + Glycerol 3-phosphate + H+  (cytosol)
   Genes: WP_057985740.1 or WP_057987822.1 or WP_057988752.1

58. Glycerol-3-phosphate acyltransferase (C12:0), EC 2.3.1.15
   Dodecanoyl-ACP (n-C12:0ACP) + Glycerol 3-phosphate → 1-dodecanoyl-sn-glycerol 3-phosphate + Acyl carrier protein  (cytosol)
   Genes: WP_057987121.1

59. Glycerol-3-phosphate acyltransferase (C14:0), EC 2.3.1.15
   Glycerol 3-phosphate + Myristoyl-ACP (n-C14:0ACP) → 1-tetradecanoyl-sn-glycerol 3-phosphate + Acyl carrier protein  (cytosol)
   Genes: WP_057987121.1

60. Glycerol-3-phosphate acyltransferase (C16:0), EC 2.3.1.15
   Glycerol 3-phosphate + Palmitoyl-ACP (n-C16:0ACP) → 1-hexadecanoyl-sn-glycerol 3-phosphate + Acyl carrier protein  (cytosol)
   Genes: WP_057987121.1 or WP_057989373.1

61. Glycerol-3-phosphate acyltransferase (C16:1), EC 2.3.1.15
   Glycerol 3-phosphate + Cis-hexadec-9-enoyl-[acyl-carrier protein] (n-C16:1) → 1-hexadec-9-enoyl-sn-glycerol 3-phosphate + Acyl carrier protein  (cytosol)
   Genes: WP_057987121.1 or WP_057989373.1

62. Glycerol-3-phosphate acyltransferase (C18:0), EC 2.3.1.15
   Glycerol 3-phosphate + Octadecanoyl-ACP (n-C18:0ACP) → 1-octadecanoyl-sn-glycerol 3-phosphate + Acyl carrier protein  (cytosol)
   Genes: WP_057987121.1 or WP_057989373.1

63. Glycerol-3-phosphate acyltransferase (C18:1), EC 2.3.1.15
   Glycerol 3-phosphate + Cis-octadec-11-enoyl-[acyl-carrier protein] (n-C18:1) → 1-octadec-11-enoyl-sn-glycerol 3-phosphate + Acyl carrier protein  (cytosol)
   Genes: WP_057987121.1 or WP_057989373.1

64. Glycerol-3-phosphate dehydrogenase (NAD), EC 1.1.1.94
   Glycerol 3-phosphate + Nicotinamide adenine dinucleotide ⇌ Dihydroxyacetone phosphate + H+ + Nicotinamide adenine dinucleotide - reduced  (cytosol)
   Genes: WP_057982209.1

65. Glycerol 3 phosphate dehydrogenase  menaquinone 7
   Glycerol 3-phosphate + Menaquinone 7 → Dihydroxyacetone phosphate + Menaquinol 7  (cytosol)
   Genes: WP_057987774.1

66. Lysophospholipase L2 (2-acylglycerophosphoethanolamine, n-C14:0)
   2-Acyl-sn-glycero-3-phosphoethanolamine (n-C14:0) + H2O → Sn-Glycero-3-phosphoethanolamine + H+ + Tetradecanoate (n-C14:0)  (cytosol)

67. Lysophospholipase L2 (2-acylglycerophosphoethanolamine, n-C16:0), EC 3.1.1.5
   2-Acyl-sn-glycero-3-phosphoethanolamine (n-C16:0) + H2O → Sn-Glycero-3-phosphoethanolamine + H+ + Hexadecanoate (n-C16:0)  (cytosol)

68. Lysophospholipase L2 (2-acylglycerophosphoethanolamine, n-C16:1)
   2-Acyl-sn-glycero-3-phosphoethanolamine (n-C16:1) + H2O → Sn-Glycero-3-phosphoethanolamine + H+ + Hexadecenoate (n-C16:1)  (cytosol)

69. Lysophospholipase L2 (2-acylglycerophosphoethanolamine, n-C18:0), EC 3.1.1.5
   2-Acyl-sn-glycero-3-phosphoethanolamine (n-C18:0) + H2O → Sn-Glycero-3-phosphoethanolamine + H+ + Octadecanoate (n-C18:0)  (cytosol)

70. Lysophospholipase L2 (2-acylglycerophosphoglycerol, n-C16:1)
   2-Acyl-sn-glycero-3-phosphoglycerol (n-C16:1) + H2O → Glycerophosphoglycerol + H+ + Hexadecenoate (n-C16:1)  (cytosol)

71. Glycerophosphodiester phosphodiesterase (Glycerophosphoglycerol), EC 3.1.4.46
   Glycerophosphoglycerol + H2O → Glycerol + Glycerol 3-phosphate + H+  (cytosol)
   Genes: WP_057985740.1 or WP_057987822.1 or WP_057988752.1

72. Phosphatidate phosphatase (periplasmic, n-C12:0)
   H2O + 1,2-didodecanoyl-sn-glycerol 3-phosphate → 1,2-Diacyl-sn-glycerol (didodecanoyl, n-C12:0) + Phosphate  (periplasm)

73. Phosphatidate phosphatase (periplasmic, n-C16:1)
   H2O + 1,2-dihexadec-9-enoyl-sn-glycerol 3-phosphate → 1,2-Diacyl-sn-glycerol (dihexadec-9-enoyl, n-C16:1) + Phosphate  (periplasm)

74. Phosphatidylglycerol phosphate phosphatase (periplasm, n-C14:0), EC 3.1.3.27
   H2O + Phosphatidylglycerophosphate (didodecanoyl, n-C12:0) → Phosphatidylglycerol (didodecanoyl, n-C12:0) + Phosphate  (periplasm)

75. Phospholipase A1 (phosphatidylglycerol, n-C12:0) (periplasm)
   H2O + Phosphatidylglycerol (didodecanoyl, n-C12:0) → 2-Acyl-sn-glycero-3-phosphoglycerol (n-C12:0) + Dodecanoate (n-C12:0) + H+  (periplasm)

76. Phospholipase A2 (phosphatidylglycerol, n-C12:0) (periplasm)
   H2O + Phosphatidylglycerol (didodecanoyl, n-C12:0) → 1-Acyl-sn-glycero-3-phosphoglycerol (n-C12:0) + Dodecanoate (n-C12:0) + H+  (periplasm)

77. Lysophospholipase L1 (2-acylglycerophosphoglycerol, n-C12:0) (periplasm)
   1-Acyl-sn-glycero-3-phosphoglycerol (n-C12:0) + H2O → Dodecanoate (n-C12:0) + Glycerophosphoglycerol + H+  (periplasm)

78. Phosphatidylglycerol phosphate phosphatase (periplasm, n-C16:1), EC 3.1.3.27
   H2O + Phosphatidylglycerophosphate (dihexadec-9-enoyl, n-C16:1) → Phosphatidylglycerol (dihexadec-9-enoyl, n-C16:1) + Phosphate  (periplasm)

79. Phospholipase A1 (phosphatidylglycerol, n-C16:1) (periplasm)
   H2O + Phosphatidylglycerol (dihexadec-9-enoyl, n-C16:1) → 2-Acyl-sn-glycero-3-phosphoglycerol (n-C16:1) + H+ + Hexadecenoate (n-C16:1)  (periplasm)

80. Phospholipase A1 (phosphatidylethanolamine, n-C12:0) (periplasm)
   H2O + Phosphatidylethanolamine (didodecanoyl, n-C12:0) → 2-Acyl-sn-glycero-3-phosphoethanolamine (n-C12:0) + Dodecanoate (n-C12:0) + H+  (periplasm)

81. Phospholipase A1 (phosphatidylethanolamine, n-C14:0) (periplasm)
   H2O + Phosphatidylethanolamine (ditetradecanoyl, n-C14:0) → 2-Acyl-sn-glycero-3-phosphoethanolamine (n-C14:0) + H+ + Tetradecanoate (n-C14:0)  (periplasm)

82. Phospholipase A1 (phosphatidylethanolamine, n-C14:1) (periplasm)
   H2O + Phosphatidylethanolamine (ditetradec-7-enoyl, n-C14:1) → 2-Acyl-sn-glycero-3-phosphoethanolamine (n-C14:1) + H+ + Tetradecenoate (n-C14:1)  (periplasm)

83. Phospholipase A1 (phosphatidylethanolamine, n-C16:0) (periplasm), EC 3.1.1.32
   H2O + Phosphatidylethanolamine (dihexadecanoyl, n-C16:0) → 2-Acyl-sn-glycero-3-phosphoethanolamine (n-C16:0) + H+ + Hexadecanoate (n-C16:0)  (periplasm)

84. Phospholipase A1 (phosphatidylethanolamine, n-C16:1) (periplasm)
   H2O + Phosphatidylethanolamine (dihexadec-9enoyl, n-C16:1) → 2-Acyl-sn-glycero-3-phosphoethanolamine (n-C16:1) + H+ + Hexadecenoate (n-C16:1)  (periplasm)

85. Phospholipase A1 (phosphatidylethanolamine, n-C18:0) (periplasm), EC 3.1.1.32
   H2O + Phosphatidylethanolamine (dioctadecanoyl, n-C18:0) → 2-Acyl-sn-glycero-3-phosphoethanolamine (n-C18:0) + H+ + Octadecanoate (n-C18:0)  (periplasm)

86. Phospholipase A1 (phosphatidylglycerol, n-C14:1) (periplasm)
   H2O + Phosphatidylglycerol (ditetradec-7-enoyl, n-C14:1) → 2-Acyl-sn-glycero-3-phosphoglycerol (n-C14:1) + H+ + Tetradecenoate (n-C14:1)  (periplasm)

87. Phospholipase A2 (phosphatidate, n-C14:0) (periplasm), EC 3.1.1.4
   H2O + 1,2-ditetradecanoyl-sn-glycerol 3-phosphate → 1-tetradecanoyl-sn-glycerol 3-phosphate + H+ + Tetradecanoate (n-C14:0)  (periplasm)

88. Lysophospholipase L1 (2-acylglycerophosphotidate, n-C14:0) (periplasm), EC 3.1.1.5
   1-tetradecanoyl-sn-glycerol 3-phosphate + H2O → Glycerol 3-phosphate + H+ + Tetradecanoate (n-C14:0)  (periplasm)

89. Phospholipase A2 (phosphatidate, n-C16:0) (periplasm), EC 3.1.1.4
   H2O + 1,2-dihexadecanoyl-sn-glycerol 3-phosphate → 1-hexadecanoyl-sn-glycerol 3-phosphate + H+ + Hexadecanoate (n-C16:0)  (periplasm)

90. Lysophospholipase L1 (2-acylglycerophosphotidate, n-C16:0) (periplasm), EC 3.1.1.5
   1-hexadecanoyl-sn-glycerol 3-phosphate + H2O → Glycerol 3-phosphate + H+ + Hexadecanoate (n-C16:0)  (periplasm)

91. Phospholipase A2 (phosphatidate, n-C18:0) (periplasm), EC 3.1.1.4
   H2O + 1,2-dioctadecanoyl-sn-glycerol 3-phosphate → 1-octadecanoyl-sn-glycerol 3-phosphate + H+ + Octadecanoate (n-C18:0)  (periplasm)

92. Lysophospholipase L1 (2-acylglycerophosphotidate, n-C18:0) (periplasm), EC 3.1.1.5
   1-octadecanoyl-sn-glycerol 3-phosphate + H2O → Glycerol 3-phosphate + H+ + Octadecanoate (n-C18:0)  (periplasm)

93. Phospholipase A2 (phosphatidate, n-C18:1) (periplasm)
   H2O + 1,2-dioctadec-11-enoyl-sn-glycerol 3-phosphate → 1-octadec-11-enoyl-sn-glycerol 3-phosphate + H+ + Octadecenoate (n-C18:1)  (periplasm)

94. Lysophospholipase L1 (2-acylglycerophosphotidate, n-C18:1) (periplasm)
   1-octadec-11-enoyl-sn-glycerol 3-phosphate + H2O → Glycerol 3-phosphate + H+ + Octadecenoate (n-C18:1)  (periplasm)

95. Phospholipase A2 (phosphatidylethanolamine, n-C18:1) (periplasm)
   H2O + Phosphatidylethanolamine (dioctadec-11-enoyl, n-C18:1) → 1-Acyl-sn-glycero-3-phosphoethanolamine (n-C18:1) + H+ + Octadecenoate (n-C18:1)  (periplasm)

96. Lysophospholipase L1 (2-acylglycerophosphoethanolamine, n-C18:1) (periplasm)
   1-Acyl-sn-glycero-3-phosphoethanolamine (n-C18:1) + H2O → Sn-Glycero-3-phosphoethanolamine + H+ + Octadecenoate (n-C18:1)  (periplasm)

Subsystem: Glycerophospholipid metabolism